# Degradation of flavonoids - Bifidobacterium asteroides
KEGG pathway bast00946
Organism: Bifidobacterium asteroides (Prokaryotes > Bacteria > Actinomycetota > Bifidobacterium)
Derived from the reference map by orthology, which does not show that the pathway is active here.
Class: Metabolism > Biosynthesis of other secondary metabolites

## Reactions
* Daidzin => Daidzein. Daidzin + H2O <=> Daidzein + beta-D-Glucose (R13051, EC 3.2.1.21). Catalysed by beta-glucosidase: BAST_0014, BAST_0015, BAST_0473, BAST_1070.
* Genistin => Genistein. Genistin + H2O <=> Genistein + beta-D-Glucose (R13052, EC 3.2.1.21). Catalysed by beta-glucosidase: BAST_0014, BAST_0015, BAST_0473, BAST_1070.
* Rutin => Isoquercitrin. Rutin + H2O <=> Isoquercitrin + beta-L-Rhamnose (R13063, EC 3.2.1.40). Catalysed by alpha-L-rhamnosidase: BAST_1400.
* Isoquercitrin => Quercetin. Isoquercitrin + H2O <=> Quercetin + beta-D-Glucose (R13065, EC 3.2.1.21). Catalysed by beta-glucosidase: BAST_0014, BAST_0015, BAST_0473, BAST_1070.
* Naringin => Naringenin 7-O-beta-D-glucoside. Naringin + H2O <=> Naringenin 7-O-beta-D-glucoside + beta-L-Rhamnose (R13064, EC 3.2.1.40). Catalysed by alpha-L-rhamnosidase: BAST_1400.
* Naringenin 7-O-beta-D-glucoside => Naringenin. Naringenin 7-O-beta-D-glucoside + H2O <=> Naringenin + beta-D-Glucose (R13081, EC 3.2.1.21). Catalysed by beta-glucosidase: BAST_0014, BAST_0015, BAST_0473, BAST_1070.
